Glycerolipid metabolism in unclassified Barnesiellaceae (metagenomic species pangenome msp_1826)
Subsystem of Gut microbiome atlas model msp_1826, a genome-scale metabolic model of unclassified Barnesiellaceae (metagenomic species pangenome msp_1826). It holds 10 reactions.
The model file names no subsystems; reactions are grouped by the subsystem or pathway that their identifiers have in BiGG, VMH, KEGG or MetaCyc, so a group may be only a fragment of its pathway.

1. Glycerol:NAD+ oxidoreductase, EC 1.1.1.6
   NADH + H+ + Glycerone => NAD + Glycerol  (cytosol)

2. Glycerol:NAD+ oxidoreductase, EC 1.1.1.1, 1.1.1.2, 1.1.1.21, 1.1.1.72
   NADH + H+ + D-Glyceraldehyde => NAD + Glycerol  (cytosol)

3. Glycerol:NADP+ oxidoreductase, EC 1.1.1.1, 1.1.1.2, 1.1.1.21, 1.1.1.72
   NADPH + H+ + D-Glyceraldehyde => NADP + Glycerol  (cytosol)

4. D-Glyceraldehyde:NAD+ oxidoreductase, EC 1.2.1.3
   H2O + NAD + D-Glyceraldehyde => NADH + 2 H+ + Glycerate  (cytosol)

5. 1-acylglycerol-3-phosphate O-acyltransferase, EC 2.3.1.51
   1-Acyl-sn-glycerol 3-phosphate + Acyl-CoA => CoA + 1,2-diacyl-sn-glycerol 3-phosphate  (cytosol)

6. Phosphatidylglycerol:membrane-derived-oligosaccharide-D-glucose, EC 2.7.8.20
   Phosphatidylglycerol + Diglucosyl-diacylglycerol <=> 1,2-Diacyl-sn-glycerol + Glycerophosphoglycoglycerolipid  (cytosol)

7. ATP:1,2-diacylglycerol 3-phosphotransferase, EC 2.7.1.107
   ATP + 1,2-Diacyl-sn-glycerol => ADP + 1,2-diacyl-sn-glycerol 3-phosphate  (cytosol)

8. 1,2-Diacyl-sn-glycerol acylhydrolase, EC 3.1.1.3, 3.1.1.79
   H2O + 1,2-Diacyl-sn-glycerol => Carboxylic acid + H+ + Glyceride  (cytosol)

9. Glycerol-ester acylhydrolase, EC 3.1.1.23, 3.1.1.79
   H2O + Glyceride => Carboxylic acid + H+ + Glycerol  (cytosol)

10. Digalactosyl-diacylglycerol galactohydrolase, EC 3.2.1.22
   H2O + DGDG => Galactose + MGDG  (cytosol)